Organism: Clavibacter michiganensis subsp. michiganensis NCPPB 382. Proteins placed by automatic annotation (unreviewed entries).

Member: beta-ketoacyl-[acyl-carrier-protein] synthase I (EC 2.3.1.41); beta-ketoacyl-[acyl-carrier-protein] synthase II (EC 2.3.1.179). Genes: fabF (CMM_1616, A5CRF9)
  a fatty acyl-[ACP] + malonyl-[ACP] + H(+) = a 3-oxoacyl-[ACP] + holo-[ACP] + CO2 [RHEA:22836]
  (9Z)-hexadecenoyl-[ACP] + malonyl-[ACP] + H(+) = 3-oxo-(11Z)-octadecenoyl-[ACP] + holo-[ACP] + CO2 [RHEA:55040]
Other members. Genes: acpP (CMM_1617, A5CRG0)

Pathway: fatty acid biosynthesis (lipid metabolism) in Clavibacter michiganensis subsp. michiganensis NCPPB 382.
